Pathway: C5-Branched dibasic acid metabolism - Bacteroides parvus
KEGG pathway bhum00660
Organism: Bacteroides parvus (Prokaryotes > Bacteria > Bacteroidota > Bacteroides)
Derived from the reference map by orthology, which does not show that the pathway is active here.
Class: Metabolism > Carbohydrate metabolism

Isoleucine biosynthesis, pyruvate => 2-oxobutanoate (module M00535, complete in this genome)
(1) Pyruvate => (R)-2-Methylmalate. Acetyl-CoA + Pyruvate + H2O <=> (R)-2-Methylmalate + CoA (R07399, EC 2.3.3.21). Catalysed by (R)-citramalate synthase: JXR92_008475.
(2) (R)-2-Methylmalate <=> 2-Methylmaleate. (R)-2-Methylmalate <=> 2-Methylmaleate + H2O (R03896, EC 4.2.1.35). Catalysed by 3-isopropylmalate/(R)-2-methylmalate dehydratase large subunit: leuC (JXR92_008465); 3-isopropylmalate/(R)-2-methylmalate dehydratase small subunit: leuD (JXR92_008470).
(3) 2-Methylmaleate <=> D-erythro-3-Methylmalate. 2-Methylmaleate + H2O <=> D-erythro-3-Methylmalate (R03898, EC 4.2.1.35). Catalysed by 3-isopropylmalate/(R)-2-methylmalate dehydratase large subunit: leuC; 3-isopropylmalate/(R)-2-methylmalate dehydratase small subunit: leuD.
(4) D-erythro-3-Methylmalate <=> 2-Oxobutanoate. 2-Oxobutanoate + CO2 + NADH + H+ <=> D-erythro-3-Methylmalate + NAD+ (R00994, EC 1.1.1.85). Catalysed by 3-isopropylmalate dehydrogenase: leuB (JXR92_008485).

Further reactions
Pyruvate => (S)-2-Acetolactate. (S)-2-Acetolactate + CO2 <=> 2 Pyruvate (R00226, EC 2.2.1.6). Catalysed by acetolactate synthase I/II/III large subunit: ilvB (JXR92_017210); acetolactate synthase I/III small subunit: ilvN (JXR92_017205).

Compounds on the reference map, across all species
Pyruvate; Acetyl-CoA; L-Glutamate; 2-Oxoglutarate; Acetate; Glyoxylate; Propanoyl-CoA; 2-Oxobutanoate; cis-Aconitate; Itaconate; Itaconyl-CoA; 4-Methylene-L-glutamate; (R)-Acetoin; (3S)-Citramalyl-CoA; 4-Methylene-L-glutamine; Mesaconate; 2-Methylmaleate; trans-Aconitate; (R)-2-Methylmalate; (S)-2-Methylmalate; 2-Hydroxyglutarate; Propanoyl phosphate; L-threo-3-Methylaspartate; (S)-2-Acetolactate; L-erythro-3-Methylmalyl-CoA; 2-Methylfumaryl-CoA; L-threo-3-Methylmalate; Methyloxaloacetate; D-threo-3-Methylmalate; D-erythro-3-Methylmalate; Parapyruvate; 4-Hydroxy-4-methylglutamate; 4-Methylene-2-oxoglutarate; 4-Methyl-L-glutamate; 2-Hydroxyparaconate

Modules complete in this genome
Isoleucine biosynthesis, pyruvate => 2-oxobutanoate (M00535)

Related pathways
Glycolysis / Gluconeogenesis; Citrate cycle (TCA cycle); Alanine, aspartate and glutamate metabolism; Valine, leucine and isoleucine biosynthesis; Pyruvate metabolism; Propanoate metabolism; Nicotinate and nicotinamide metabolism
